L-isoleucine biosynthesis in Agathobacter rectalis ATCC 33656

Class: Amino-acid biosynthesis. Proteins placed by automatic annotation (unreviewed entries).

Sub-pathway: L-isoleucine from 2-oxobutanoate
Step 1 of 4: acetolactate synthase (EC 2.2.1.6). Genes: EUBREC_1250 (C4Z7Z3), EUBREC_1251 (C4Z7Z4), EUBREC_1876 (C4ZAW5), EUBREC_2001 (C4ZBL0)
  2 pyruvate + H(+) = (2S)-2-acetolactate + CO2 [RHEA:25249]
Step 2 of 4: ketol-acid reductoisomerase (NADP(+)) (EC 1.1.1.86); ketol-acid reductoisomerase [NAD(P)(+)] (EC 1.1.1.383). Genes: ilvC (EUBREC_2000, C4ZBK9)
  (2R)-2,3-dihydroxy-3-methylbutanoate + NADP(+) = (2S)-2-acetolactate + NADPH + H(+) [RHEA:22068]
  (2R,3R)-2,3-dihydroxy-3-methylpentanoate + NADP(+) = (S)-2-ethyl-2-hydroxy-3-oxobutanoate + NADPH + H(+) [RHEA:13493]
Step 4 of 4: branched-chain-amino-acid transaminase (EC 2.6.1.42). Genes: EUBREC_2380 (C4ZEZ0)
  L-isoleucine + 2-oxoglutarate = (S)-3-methyl-2-oxopentanoate + L-glutamate [RHEA:24801]
  L-leucine + 2-oxoglutarate = 4-methyl-2-oxopentanoate + L-glutamate [RHEA:18321]
  L-valine + 2-oxoglutarate = 3-methyl-2-oxobutanoate + L-glutamate [RHEA:24813]
